Aminoacyl-tRNA biosynthesis in unclassified Bacteroides (metagenomic species pangenome msp_1992)
Subsystem of Gut microbiome atlas model msp_1992, a genome-scale metabolic model of unclassified Bacteroides (metagenomic species pangenome msp_1992). It holds 15 reactions.
The model file names no subsystems; reactions are grouped by the subsystem or pathway that their identifiers have in BiGG, VMH, KEGG or MetaCyc, so a group may be only a fragment of its pathway.

reaction | equation | compartment | EC | gene rule | PMID
L-Alanine:tRNA(Ala) ligase (AMP-forming) | ATP + L-Alanine + H+ + tRNA(Ala) → PPi + AMP + L-Alanyl-tRNA | cytosol | 6.1.1.7 | - | -
L-Arginine:tRNA(Arg) ligase (AMP-forming) | ATP + L-Arginine + H+ + tRNA(Arg) → PPi + AMP + L-Arginyl-tRNA | cytosol | 6.1.1.19 | - | -
L-Asparagine:tRNA(Asn) ligase (AMP-forming) | ATP + H+ + L-Asparagine + tRNA(Asn) → PPi + AMP + Asn-tRNA(Asn) | cytosol | 6.1.1.22 | - | -
L-Cysteine:tRNA(Cys) ligase (AMP-forming) | ATP + H+ + L-Cysteine + tRNA(Cys) → PPi + AMP + L-Cysteinyl-tRNA(Cys) | cytosol | 6.1.1.16 | - | -
L-Glutamine:tRNA(Gln) ligase (AMP-forming) | ATP + L-Glutamine + H+ + tRNA(Gln) → PPi + AMP + Gln-tRNA(Gln) | cytosol | 6.1.1.18 | - | -
Glycine:tRNA(Gly) ligase (AMP-forming) | ATP + Glycine + H+ + tRNA(Gly) → PPi + AMP + Glycyl-tRNA(Gly) | cytosol | 6.1.1.14 | - | -
L-Histidine:tRNA(His) ligase (AMP-forming) | ATP + H+ + L-Histidine + tRNA(His) → PPi + AMP + L-Histidyl-tRNA(His) | cytosol | 6.1.1.21 | - | -
L-Isoleucine:tRNA(Ile) ligase (AMP-forming) | ATP + H+ + L-Isoleucine + tRNA(Ile) → PPi + AMP + L-Isoleucyl-tRNA(Ile) | cytosol | 6.1.1.5 | - | -
L-Leucine:tRNA(Leu) ligase (AMP-forming) | ATP + H+ + L-Leucine + tRNA(Leu) → PPi + AMP + L-Leucyl-tRNA | cytosol | 6.1.1.4 | - | -
L-Phenylalanine:tRNA(Ala) ligase (AMP-forming) | ATP + L-Phenylalanine + H+ + tRNA(Phe) → PPi + AMP + L-Phenylalanyl-tRNA(Phe) | cytosol | 6.1.1.20 | - | -
L-Proline:tRNA(Pro) ligase (AMP-forming) | ATP + H+ + L-Proline + tRNA(Pro) → PPi + AMP + L-Prolyl-tRNA(Pro) | cytosol | 6.1.1.15 | - | -
L-Threonine:tRNA(Thr) ligase (AMP-forming) | ATP + L-Threonine + tRNA(Thr) → PPi + AMP + L-Threonyl-tRNA(Thr) | cytosol | 6.1.1.3 | - | -
L-Tryptophan -tRNA(Trp) ligase (AMP-forming) | ATP + L-Tryptophan + H+ + tRNA(Trp) → PPi + AMP + L-Tryptophanyl-tRNA(Trp) | cytosol | 6.1.1.2 | - | -
L-Valine:tRNAVal ligase (AMP-forming) | ATP + H+ + L-Valine + tRNA(Val) → PPi + AMP + L-Valyl-tRNA(Val) | cytosol | 6.1.1.9 | - | -
L-Aspartate:tRNA(Asp) ligase (AMP-forming) | ATP + L-Aspartate + H+ + tRNA(Asp) → PPi + AMP + L-Aspartyl-tRNA(Asp) | cytosol | 6.1.1.12, 6.1.1.23 | - | -